One subsystem of AGORA2 Neisseria mucosa C102, a genome-scale metabolic model of Neisseria mucosa C102, version 2.01: 5 reactions and 4 genes.
Reactions are grouped by the subsystem they have in other AGORA2 strains.

1. acyl-CoA dehydrogenase (butanoyl-CoA), EC 1.3.8.1
   crotonoyl-CoA(4-) + H+ + NADH <-> Butanoyl-CoA + NAD+  (cytoplasm)
   Genes: HMPREF0604_RS04825

2. R R butanediol dehydrogenase, EC 1.1.1.4
   R R 2 3 Butanediol + NAD+ <-> (R)-Acetoin + H+ + NADH  (cytoplasm)
   Genes: HMPREF0604_RS00410

3. (S,S)-Butane-2,3-diol:NAD+ oxidoreductase, EC 1.1.1.76
   (S,S)-2,3-Butanediol + NAD+ <-> (S)-Acetoin + H+ + NADH  (cytoplasm)
   Genes: HMPREF0604_RS00410

4. succinate-semialdehyde dehydrogenase (NAD), reversible, EC 1.2.1.16, 1.2.1.24
   H2O + NAD+ + Succinic semialdehyde <-> 2 H+ + NADH + Succinate  (cytoplasm)
   Genes: HMPREF0604_RS04720

5. succinate-semialdehyde dehydrogenase (NADP), reversible, EC 1.2.1.16
   H2O + NADP+ + Succinic semialdehyde <-> 2 H+ + NADPH + Succinate  (cytoplasm)
   Genes: HMPREF0604_RS02810

Subsystem: Butanoate metabolism